# Propanoate metabolism - Limosilactobacillus frumenti
KEGG pathway lfn00640
Organism: Limosilactobacillus frumenti (Prokaryotes > Bacteria > Bacilli > Limosilactobacillus)
Genes are placed on KEGG's reference pathway by orthology. The organism may not use every step.
Class: Metabolism > Carbohydrate metabolism

Reactions:
Propanoyl phosphate <=> Propanoyl-CoA. Propanoyl-CoA + Orthophosphate <=> Propanoyl phosphate + CoA (R00921, EC 2.3.1.8). Catalysed by phosphate acetyltransferase: pta (LF145_02060).
Enzyme N6-(dihydrolipoyl)lysine => Enzyme N6-(lipoyl)lysine. Enzyme N6-(dihydrolipoyl)lysine + NAD+ <=> Enzyme N6-(lipoyl)lysine + NADH + H+ (R07618, EC 1.8.1.4). Catalysed by dihydrolipoyl dehydrogenase: lpdA (LF145_03320).
Propanoate <=> Propanoyl phosphate. ATP + Propanoate <=> ADP + Propanoyl phosphate (R01353, EC 2.7.2.1). Catalysed by acetate kinase: LF145_02920.
Acetyl-CoA => Malonyl-CoA. ATP + Acetyl-CoA + HCO3- <=> ADP + Orthophosphate + Malonyl-CoA (R00742, EC 6.4.1.2). Catalysed by acetyl-CoA carboxylase, biotin carboxylase subunit: accC (LF145_08385); acetyl-CoA carboxylase carboxyl transferase subunit alpha: LF145_08375; acetyl-CoA carboxylase carboxyl transferase subunit beta: LF145_08380; acetyl-CoA carboxylase biotin carboxyl carrier protein: LF145_08395.
2-Hydroxybutanoic acid <=> 2-Oxobutanoate. 2-Hydroxybutanoic acid + NAD+ <=> 2-Oxobutanoate + NADH + H+ (R01000, EC 1.1.1.27). Catalysed by L-lactate dehydrogenase: LF145_03665, LF145_04705, LF145_05765, LF145_06495.
Propanal => Propane-1-ol. Propane-1-ol + NAD+ <=> Propanal + NADH + H+ (R02377, EC 1.1.1.202). Catalysed by 1,3-propanediol dehydrogenase: LF145_00135.
